A KEGG organism pathway
Organism: Chitiniphilus purpureus (Prokaryotes > Bacteria > Betaproteobacteria > Chitiniphilus)
Projected from a reference pathway through KEGG orthologs, so not all of it need apply to this organism.
Only part of this genome's gene assignments is listed here.

[Reaction sequence 1]
1) beta-D-Glucose 6-phosphate => D-Glucono-1,5-lactone 6-phosphate. beta-D-Glucose 6-phosphate + NADP+ <=> D-Glucono-1,5-lactone 6-phosphate + NADPH + H+ (R02736, EC 1.1.1.363, 1.1.1.49). Catalysed by glucose-6-phosphate 1-dehydrogenase: zwf (N8I74_15260). Alternatively: beta-D-Glucose 6-phosphate + NAD+ <=> D-Glucono-1,5-lactone 6-phosphate + NADH + H+ (R10907, EC 1.1.1.363). Catalysed by glucose-6-phosphate 1-dehydrogenase: zwf.
2) D-Glucono-1,5-lactone 6-phosphate => 6-Phospho-D-gluconate. D-Glucono-1,5-lactone 6-phosphate + H2O <=> 6-Phospho-D-gluconate (R02035, EC 3.1.1.31). Catalysed by 6-phosphogluconolactonase: pgl (N8I74_15265).
3) 6-Phospho-D-gluconate => D-Ribulose 5-phosphate. 6-Phospho-D-gluconate + NADP+ <=> D-Ribulose 5-phosphate + CO2 + NADPH + H+ (R01528, EC 1.1.1.44). Catalysed by 6-phosphogluconate dehydrogenase: gnd (N8I74_01385). Alternatively: 6-Phospho-D-gluconate + NAD+ <=> D-Ribulose 5-phosphate + CO2 + NADH + H+ (R10221, EC 1.1.1.343). Catalysed by 6-phosphogluconate dehydrogenase: gnd.

[Reaction sequence 2]
1) beta-D-Glucose 6-phosphate => D-Glucono-1,5-lactone 6-phosphate. Reaction R02736 (zwf), as in step 1 of reaction sequence 1.
2) D-Glucono-1,5-lactone 6-phosphate => 6-Phospho-D-gluconate. Reaction R02035 (pgl), as in step 2 of reaction sequence 1.
3) 6-Phospho-D-gluconate => 2-Dehydro-3-deoxy-6-phospho-D-gluconate. 6-Phospho-D-gluconate <=> 2-Dehydro-3-deoxy-6-phospho-D-gluconate + H2O (R02036, EC 4.2.1.12). Catalysed by phosphogluconate dehydratase: edd (N8I74_15255).
4) 2-Dehydro-3-deoxy-6-phospho-D-gluconate <=> D-Glyceraldehyde 3-phosphate + Pyruvate (R05605, EC 4.1.2.14). Catalysed by 2-dehydro-3-deoxyphosphogluconate aldolase / (4S)-4-hydroxy-2-oxoglutarate aldolase: eda (N8I74_15250).

[Reaction sequence 3 (genes listed for only part of it)]
1) D-Fructose 6-phosphate + D-Glyceraldehyde 3-phosphate <=> D-Erythrose 4-phosphate + D-Xylulose 5-phosphate. Reaction R01067.
2) D-Erythrose 4-phosphate + D-Fructose 6-phosphate <=> Sedoheptulose 7-phosphate + D-Glyceraldehyde 3-phosphate. Sedoheptulose 7-phosphate + D-Glyceraldehyde 3-phosphate <=> D-Erythrose 4-phosphate + D-Fructose 6-phosphate (R08575, EC 2.2.1.2). Catalysed by transaldolase: tal (N8I74_04945).
3) Sedoheptulose 7-phosphate + D-Glyceraldehyde 3-phosphate <=> D-Ribose 5-phosphate + D-Xylulose 5-phosphate. Reaction R01641.
4) D-Xylulose 5-phosphate <=> D-Ribulose 5-phosphate. D-Ribulose 5-phosphate <=> D-Xylulose 5-phosphate (R01529, EC 5.1.3.1). Catalysed by ribulose-phosphate 3-epimerase: rpe (N8I74_12375).
5) D-Ribulose 5-phosphate <=> D-Ribose 5-phosphate. D-Ribose 5-phosphate <=> D-Ribulose 5-phosphate (R01056, EC 5.3.1.6). Catalysed by ribose 5-phosphate isomerase A: rpiA (N8I74_05035).

[Reaction sequence 4 (genes listed for only part of it)]
1) beta-D-Glucose 6-phosphate => D-Glucono-1,5-lactone 6-phosphate. Reaction R02736 (zwf), as in step 1 of reaction sequence 1. Alternatively: Reaction R10907 (zwf), as in step 1 of reaction sequence 1.
2) D-Glucono-1,5-lactone 6-phosphate => 6-Phospho-D-gluconate. Reaction R02035 (pgl), as in step 2 of reaction sequence 1.
3) 6-Phospho-D-gluconate => D-Ribulose 5-phosphate. Reaction R01528 (gnd), as in step 3 of reaction sequence 1. Alternatively: Reaction R10221 (gnd), as in step 3 of reaction sequence 1.
4) D-Ribulose 5-phosphate <=> D-Xylulose 5-phosphate. Reaction R01529 (rpe), as in step 4 of reaction sequence 3.
5) From the product of step 3: D-Ribulose 5-phosphate <=> D-Ribose 5-phosphate. Reaction R01056 (rpiA), as in step 5 of reaction sequence 3.
6) D-Ribose 5-phosphate + D-Xylulose 5-phosphate <=> Sedoheptulose 7-phosphate + D-Glyceraldehyde 3-phosphate. Reaction R01641.
7) Sedoheptulose 7-phosphate + D-Glyceraldehyde 3-phosphate <=> D-Erythrose 4-phosphate + D-Fructose 6-phosphate. Reaction R08575 (tal), as in step 2 of reaction sequence 3.
8) D-Erythrose 4-phosphate + D-Xylulose 5-phosphate <=> D-Fructose 6-phosphate + D-Glyceraldehyde 3-phosphate. Reaction R01067.
9) D-Fructose 6-phosphate <=> alpha-D-Glucose 6-phosphate. alpha-D-Glucose 6-phosphate <=> D-Fructose 6-phosphate (R13199, EC 5.3.1.9). Catalysed by glucose-6-phosphate isomerase: pgi (N8I74_15275).
10) alpha-D-Glucose 6-phosphate <=> beta-D-Glucose 6-phosphate (R02739, EC 5.3.1.9). Catalysed by glucose-6-phosphate isomerase: pgi.

[Reaction sequence 5 (genes listed for only part of it)]
1) D-Ribulose 5-phosphate + Formaldehyde <=> D-arabino-Hex-3-ulose 6-phosphate. Reaction R05338.
2) D-arabino-Hex-3-ulose 6-phosphate <=> D-Fructose 6-phosphate. Reaction R05339.
3) D-Fructose 6-phosphate => D-Fructose 1,6-bisphosphate. ATP + D-Fructose 6-phosphate <=> ADP + D-Fructose 1,6-bisphosphate (R00756, EC 2.7.1.11). Catalysed by ATP-dependent phosphofructokinase / diphosphate-dependent phosphofructokinase: N8I74_04270.
4) D-Fructose 1,6-bisphosphate <=> D-Glyceraldehyde 3-phosphate. D-Fructose 1,6-bisphosphate <=> Glycerone phosphate + D-Glyceraldehyde 3-phosphate (R01068, EC 4.1.2.13). Catalysed by fructose-bisphosphate aldolase, class II: fba (N8I74_04795).

[Further reactions]
  D-Ribose 5-phosphate <=> 5-Phospho-alpha-D-ribose 1-diphosphate. ATP + D-Ribose 5-phosphate <=> AMP + 5-Phospho-alpha-D-ribose 1-diphosphate (R01049, EC 2.7.6.1). Catalysed by ribose-phosphate pyrophosphokinase: N8I74_03840.
  D-Xylulose 5-phosphate => D-Glyceraldehyde 3-phosphate. D-Xylulose 5-phosphate + Orthophosphate <=> Acetyl phosphate + D-Glyceraldehyde 3-phosphate + H2O (R01621, EC 4.1.2.9). Catalysed by xylulose-5-phosphate/fructose-6-phosphate phosphoketolase: N8I74_02320.
  D-Fructose 6-phosphate <=> D-Fructose 1,6-bisphosphate. Diphosphate + D-Fructose 6-phosphate <=> Orthophosphate + D-Fructose 1,6-bisphosphate (R00764, EC 2.7.1.90). Catalysed by ATP-dependent phosphofructokinase / diphosphate-dependent phosphofructokinase: N8I74_04270.
  alpha-D-Glucose 6-phosphate <=> beta-D-Fructose 6-phosphate (R02740, EC 5.3.1.9). Catalysed by glucose-6-phosphate isomerase: pgi.
  D-Gluconic acid => 6-Phospho-D-gluconate. ATP + D-Gluconic acid <=> ADP + 6-Phospho-D-gluconate (R01737, EC 2.7.1.12). Catalysed by gluconokinase: N8I74_07560.
  alpha-D-Ribose 1-phosphate <=> D-Ribose 5-phosphate (R01057, EC 5.4.2.2). Catalysed by phosphoglucomutase: N8I74_16320; phosphomannomutase / phosphoglucomutase: N8I74_16545.

This pathway is Pentose phosphate pathway - Chitiniphilus purpureus.
KEGG pathway chic00030
Class: Metabolism > Carbohydrate metabolism

[Modules complete in this genome]
  PRPP biosynthesis, ribose-5P => PRPP (M00005)
  Pentose phosphate pathway, oxidative phase, glucose-6P => ribulose-5P (M00006)
  Pentose phosphate pathway, non-oxidative phase, fructose-6P => ribose-5P (M00007)
  Entner-Doudoroff pathway, glucose-6P => glyceraldehyde-3P + pyruvate (M00008)
